# Solute transport > carrier-mediated transport > MFS superfamily > iron-regulated metal cation transporter (FPN)

Organism: Digitaria exilis
Source: MapMan bin assignment (PLAZA 5.0)

Genes assigned to this bin (7):
Dexi3A01G0010170, Dexi3A01G0032360, Dexi3B01G0010350, Dexi3B01G0033890, Dexi4A01G0015320, DexiUA01G0010430, DexiUA01G0010450

Identifier: 24.2.2.13
Parent bin: Solute transport > carrier-mediated transport > MFS superfamily
